7,8-dihydroneopterin triphosphate biosynthesis in Amycolatopsis pretoriensis

Class: Cofactor biosynthesis. Proteins placed by automatic annotation (unreviewed entries).

Sub-pathway: 7,8-dihydroneopterin triphosphate from GTP
Step 1 of 1: GTP cyclohydrolase I (EC 3.5.4.16). Genes: folE (SAMN05421837_101762, A0A1H5Q539), folE (SAMN05421837_104640, A0A1H5QVH4)
  GTP + H2O = 7,8-dihydroneopterin 3'-triphosphate + formate + H(+) [RHEA:17473]
